Biotin biosynthesis in Pirellula staleyi DSM 6068

Class: Cofactor biosynthesis. Proteins placed by automatic annotation (unreviewed entries).

Sub-pathway: 7,8-diaminononanoate from 8-amino-7-oxononanoate (SAM route)
Step 1 of 1: adenosylmethionine--8-amino-7-oxononanoate transaminase (EC 2.6.1.62). Genes: bioA (Psta_4034, D2R2V4)
  (8S)-8-amino-7-oxononanoate + S-adenosyl-L-methionine = S-adenosyl-4-methylsulfanyl-2-oxobutanoate + (7R,8S)-7,8-diammoniononanoate [RHEA:16861]

Sub-pathway: biotin from 7,8-diaminononanoate
Step 1 of 2: dethiobiotin synthase (EC 6.3.3.3). Genes: bioD (Psta_3215, D2QX39)
  (7R,8S)-7,8-diammoniononanoate + CO2 + ATP = (4R,5S)-dethiobiotin + ADP + phosphate + 3 H(+) [RHEA:15805]
  (7R,8S)-8-amino-7-(carboxyamino)nonanoate + ATP = (4R,5S)-dethiobiotin + ADP + phosphate + H(+) [RHEA:63684]
Step 2 of 2: biotin synthase (EC 2.8.1.6). Genes: bioB (Psta_3942, D2R1Y5)
  (4R,5S)-dethiobiotin + (sulfur carrier)-SH + 2 reduced [2Fe-2S]-[ferredoxin] + 2 S-adenosyl-L-methionine = (sulfur carrier)-H + biotin + 2 5'-deoxyadenosine + 2 L-methionine + 2 oxidized [2Fe-2S]-[ferredoxin] [RHEA:22060]
